Cysteine and methionine metabolism - Fusarium falciforme
KEGG pathway ffc00270
Organism: Fusarium falciforme (Eukaryotes > Fungi > Ascomycetes > Sordariomycetes)
Projected from a reference pathway through KEGG orthologs, so not all of it need apply to this organism.
Class: Metabolism > Amino acid metabolism

Methionine salvage pathway (module M00034, complete in this genome):
Step 1: L-Methionine => S-Adenosyl-L-methionine. Orthophosphate + Diphosphate + S-Adenosyl-L-methionine <=> ATP + L-Methionine + H2O (R00177, EC 2.5.1.6). Catalysed by S-adenosylmethionine synthetase: NCS54_00108900.
Step 2: S-Adenosyl-L-methionine => S-Adenosylmethioninamine. S-Adenosyl-L-methionine + H+ <=> S-Adenosylmethioninamine + CO2 (R00178, EC 4.1.1.50). Catalysed by S-adenosylmethionine decarboxylase: NCS54_00996500.
Step 3: S-Adenosylmethioninamine => 5'-Methylthioadenosine. S-Adenosylmethioninamine + Putrescine <=> 5'-Methylthioadenosine + Spermidine (R01920, EC 2.5.1.16). Catalysed by spermidine synthase: NCS54_00682800.
Step 4: 5'-Methylthioadenosine => 5-Methylthio-D-ribose. Reaction R01401. No gene is listed for this step.
Step 5: 5-Methylthio-D-ribose => S-Methyl-5-thio-D-ribose 1-phosphate. Reaction R04143. No gene is listed for this step.
Alternative to steps 4-5: 5'-Methylthioadenosine => S-Methyl-5-thio-D-ribose 1-phosphate. 5'-Methylthioadenosine + Orthophosphate <=> Adenine + S-Methyl-5-thio-D-ribose 1-phosphate (R01402, EC 2.4.2.28). Catalysed by 5'-methylthioadenosine phosphorylase: NCS54_00382400.
Step 6: S-Methyl-5-thio-D-ribose 1-phosphate <=> S-Methyl-5-thio-D-ribulose 1-phosphate (R04420, EC 5.3.1.23). Catalysed by methylthioribose-1-phosphate isomerase: NCS54_00211900.
Step 7: S-Methyl-5-thio-D-ribulose 1-phosphate => 2,3-Diketo-5-methylthiopentyl-1-phosphate. S-Methyl-5-thio-D-ribulose 1-phosphate <=> 2,3-Diketo-5-methylthiopentyl-1-phosphate + H2O (R07392, EC 4.2.1.109). Catalysed by methylthioribulose-1-phosphate dehydratase: NCS54_00101600.
Step 8: 2,3-Diketo-5-methylthiopentyl-1-phosphate => 2-Hydroxy-3-keto-5-methylthiopentenyl-1-phosphate. Reaction R07393. No gene is listed for this step.
Step 9: 2-Hydroxy-3-keto-5-methylthiopentenyl-1-phosphate => 1,2-Dihydroxy-5-(methylthio)pent-1-en-3-one. Reaction R07394. No gene is listed for this step.
Alternative to steps 8-9: 2,3-Diketo-5-methylthiopentyl-1-phosphate => 1,2-Dihydroxy-5-(methylthio)pent-1-en-3-one. 2,3-Diketo-5-methylthiopentyl-1-phosphate + H2O <=> 1,2-Dihydroxy-5-(methylthio)pent-1-en-3-one + Orthophosphate (R07395, EC 3.1.3.77). Catalysed by enolase-phosphatase E1: NCS54_00846900.
Step 10: 1,2-Dihydroxy-5-(methylthio)pent-1-en-3-one => 4-Methylthio-2-oxobutanoic acid. 1,2-Dihydroxy-5-(methylthio)pent-1-en-3-one + Oxygen <=> 4-Methylthio-2-oxobutanoic acid + Formate (R07364, EC 1.13.11.54). Catalysed by 1,2-dihydroxy-3-keto-5-methylthiopentene dioxygenase: NCS54_00848900.
Step 11: 4-Methylthio-2-oxobutanoic acid => L-Methionine. Reaction R07396 or R12507. No gene is listed for this step.

Methionine degradation (module M00035, complete in this genome):
Step 1: L-Methionine => S-Adenosyl-L-methionine. Reaction R00177 (NCS54_00108900), as in step 1 of module M00034.
Step 2: S-Adenosyl-L-methionine => S-Adenosyl-L-homocysteine. S-Adenosyl-L-methionine + DNA cytosine <=> S-Adenosyl-L-homocysteine + 5-Methylcytosine in DNA (R04858, EC 2.1.1.37). Catalysed by DNA (cytosine-5)-methyltransferase 1: NCS54_00419400, NCS54_00666300.
Step 3: S-Adenosyl-L-homocysteine => L-Homocysteine. S-Adenosyl-L-homocysteine + H2O <=> Adenosine + L-Homocysteine (R00192, EC 3.13.2.1). Catalysed by adenosylhomocysteinase: NCS54_01028600.
Step 4: L-Serine + L-Homocysteine => L-Cystathionine. L-Serine + L-Homocysteine <=> L-Cystathionine + H2O (R01290, EC 4.2.1.22). Catalysed by cystathionine beta-synthase: NCS54_00614000, NCS54_01412400.

Methionine biosynthesis, aspartate => homoserine => methionine (module M00017, partly present):
Step 1: L-Aspartate => 4-Phospho-L-aspartate. ATP + L-Aspartate <=> ADP + 4-Phospho-L-aspartate (R00480, EC 2.7.2.4). Catalysed by aspartate kinase: NCS54_00942300, NCS54_01125500.
Step 2: 4-Phospho-L-aspartate => L-Aspartate 4-semialdehyde. L-Aspartate 4-semialdehyde + Orthophosphate + NADP+ <=> 4-Phospho-L-aspartate + NADPH + H+ (R02291, EC 1.2.1.11). Catalysed by aspartate-semialdehyde dehydrogenase: NCS54_00402000, NCS54_00942400.
Step 3: L-Aspartate 4-semialdehyde <=> L-Homoserine. L-Homoserine + NAD+ <=> L-Aspartate 4-semialdehyde + NADH + H+ (R01773, EC 1.1.1.3). Catalysed by homoserine dehydrogenase: NCS54_00301800, NCS54_01226600. Alternatively: L-Homoserine + NADP+ <=> L-Aspartate 4-semialdehyde + NADPH + H+ (R01775, EC 1.1.1.3). Catalysed by homoserine dehydrogenase: NCS54_00301800, NCS54_01226600.
Step 4: L-Homoserine <=> O-Succinyl-L-homoserine. Succinyl-CoA + L-Homoserine <=> CoA + O-Succinyl-L-homoserine (R01777, EC 2.3.1.46). Catalysed by homoserine O-acetyltransferase/O-succinyltransferase: NCS54_00942200, NCS54_01024200.
Step 5: O-Succinyl-L-homoserine => L-Cystathionine. O-Succinyl-L-homoserine + L-Cysteine <=> L-Cystathionine + Succinate (R03260, EC 2.5.1.48). Catalysed by cystathionine gamma-synthase: NCS54_00100600, NCS54_00436800, NCS54_00510300, NCS54_01461700.
Step 6: From the product of step 3: L-Homoserine => O-Phospho-L-homoserine. ATP + L-Homoserine <=> ADP + O-Phospho-L-homoserine (R01771, EC 2.7.1.39). Catalysed by homoserine kinase: NCS54_00716800.
Step 7: O-Phospho-L-homoserine => L-Cystathionine. Reaction R13363. No gene is listed for this step.
Step 8: L-Cystathionine => L-Homocysteine. Reaction R01286. No gene is listed for this step.
Step 9: L-Homocysteine => L-Methionine. 5-Methyltetrahydropteroyltri-L-glutamate + L-Homocysteine <=> Tetrahydropteroyltri-L-glutamate + L-Methionine (R04405, EC 2.1.1.14). Catalysed by 5-methyltetrahydropteroyltriglutamate--homocysteine methyltransferase: NCS54_00658500.

Further reactions:
L-Cystathionine <=> L-Cysteine. L-Cystathionine + H2O <=> L-Cysteine + Ammonia + 2-Oxobutanoate (R01001, EC 4.4.1.1). Catalysed by cystathionine gamma-lyase: NCS54_00067800.
O-Acetyl-L-serine + Hydrogen sulfide => L-Cysteine. O-Acetyl-L-serine + Hydrogen sulfide <=> L-Cysteine + Acetate (R00897, EC 2.5.1.47). Catalysed by cysteine synthase: NCS54_00138100, NCS54_00584100; O-acetylhomoserine/O-acetylserine sulfhydrylase: NCS54_00041500, NCS54_00941900, NCS54_00976100.
1,2-Dihydroxy-5-(methylthio)pent-1-en-3-one => 3-(Methylthio)propanoate. 1,2-Dihydroxy-5-(methylthio)pent-1-en-3-one + Oxygen <=> 3-(Methylthio)propanoate + Formate + CO (R07363, EC 1.13.11.53). Catalysed by 1,2-dihydroxy-3-keto-5-methylthiopentene dioxygenase: NCS54_00848900.
L-Homocysteine => L-Methionine. S-Methyl-L-methionine + L-Homocysteine <=> 2 L-Methionine (R11063, EC 2.1.1.10). Catalysed by homocysteine S-methyltransferase: NCS54_00731000.
L-Homoserine => O-Acetyl-L-homoserine. Acetyl-CoA + L-Homoserine <=> CoA + O-Acetyl-L-homoserine (R01776, EC 2.3.1.31). Catalysed by homoserine O-acetyltransferase/O-succinyltransferase: NCS54_00942200, NCS54_01024200.
O-Acetyl-L-homoserine => L-Homocysteine. O-Acetyl-L-homoserine + Thiosulfate + Thioredoxin + H+ <=> L-Homocysteine + Sulfite + Thioredoxin disulfide + Acetate (R02026). Catalysed by cystathionine gamma-synthase: NCS54_00100600, NCS54_00436800, NCS54_00510300, NCS54_01461700.
O-Acetyl-L-homoserine => L-Cystathionine. O-Acetyl-L-homoserine + L-Cysteine <=> L-Cystathionine + Acetate (R03217, EC 2.5.1.48). Catalysed by cystathionine gamma-synthase: NCS54_00100600, NCS54_00436800, NCS54_00510300, NCS54_01461700.
O-Succinyl-L-homoserine => 2-Oxobutanoate. O-Succinyl-L-homoserine + H2O <=> 2-Oxobutanoate + Succinate + Ammonia (R00999, EC 2.5.1.48). Catalysed by cystathionine gamma-synthase: NCS54_00100600, NCS54_00436800, NCS54_00510300, NCS54_01461700.
2-Oxobutanoate <=> (S)-2-Aminobutanoate. (S)-2-Aminobutanoate + 2-Oxoglutarate <=> 2-Oxobutanoate + L-Glutamate (R10991, EC 2.6.1.42). Catalysed by branched-chain amino acid aminotransferase: NCS54_00177500, NCS54_00210100, NCS54_00296000, NCS54_00912500, NCS54_00914900, NCS54_00921100, NCS54_01084200, NCS54_01209400, NCS54_01232700.
(S)-2-Aminobutanoate => gamma-L-Glutamyl-L-2-aminobutyrate. ATP + L-Glutamate + (S)-2-Aminobutanoate <=> ADP + Orthophosphate + gamma-L-Glutamyl-L-2-aminobutyrate (R10993, EC 6.3.2.2). Catalysed by glutamate---cysteine ligase catalytic subunit: NCS54_00682400; glutamate---cysteine ligase regulatory subunit: NCS54_00685800.
O-Succinyl-L-homoserine => L-Homocysteine. O-Succinyl-L-homoserine + Hydrogen sulfide <=> L-Homocysteine + Succinate (R01288, EC 2.5.1.48). Catalysed by cystathionine gamma-synthase: NCS54_00100600, NCS54_00436800, NCS54_00510300, NCS54_01461700.
L-Cysteine <=> Pyruvate. L-Cysteine + H2O <=> Hydrogen sulfide + Pyruvate + Ammonia (R00782, EC 4.4.1.1). Catalysed by cystathionine gamma-lyase: NCS54_00067800.
L-Cysteine => 3-Sulfino-L-alanine. L-Cysteine + Oxygen <=> 3-Sulfino-L-alanine (R00893, EC 1.13.11.20). Catalysed by cysteine dioxygenase: NCS54_00267500.
3-Sulfino-L-alanine => 3-Sulfinylpyruvate. 3-Sulfino-L-alanine + 2-Oxoglutarate <=> 3-Sulfinylpyruvate + L-Glutamate (R02619, EC 2.6.1.1). Catalysed by aspartate aminotransferase, cytoplasmic: NCS54_00257800, NCS54_01349000; aspartate aminotransferase, mitochondrial: NCS54_00669400.
Mercaptopyruvate => 3-Mercaptolactate. 3-Mercaptolactate + NAD+ <=> Mercaptopyruvate + NADH + H+ (R03104, EC 1.1.1.27). Catalysed by L-lactate dehydrogenase: NCS54_01310700, NCS54_01491100.
Mercaptopyruvate => Pyruvate. Mercaptopyruvate + Thioredoxin <=> Hydrogen sulfide + Pyruvate + Thioredoxin disulfide (R03105, EC 2.8.1.2). Catalysed by thiosulfate/3-mercaptopyruvate sulfurtransferase: NCS54_00034800.
L-Cysteine <=> Mercaptopyruvate. L-Cysteine + 2-Oxoglutarate <=> Mercaptopyruvate + Glutamate (R00896, EC 2.6.1.1). Catalysed by aspartate aminotransferase, cytoplasmic: NCS54_00257800, NCS54_01349000; aspartate aminotransferase, mitochondrial: NCS54_00669400.
L-Cysteate <=> 3-Sulfopyruvate. L-Cysteate + 2-Oxoglutarate <=> 3-Sulfopyruvate + L-Glutamate (R02433, EC 2.6.1.1). Catalysed by aspartate aminotransferase, cytoplasmic: NCS54_00257800, NCS54_01349000; aspartate aminotransferase, mitochondrial: NCS54_00669400.
L-Cystine => Thiocysteine. L-Cystine + H2O <=> Pyruvate + Ammonia + Thiocysteine (R02408, EC 4.4.1.1). Catalysed by cystathionine gamma-lyase: NCS54_00067800.
L-Serine => Dehydroalanine. L-Serine <=> Dehydroalanine + H2O (R00590, EC 4.3.1.17). Catalysed by L-serine/L-threonine ammonia-lyase: NCS54_00372900, NCS54_01136100.
O-Phospho-L-serine <=> 3-Phosphonooxypyruvate. O-Phospho-L-serine + 2-Oxoglutarate <=> 3-Phosphonooxypyruvate + L-Glutamate (R04173, EC 2.6.1.52). Catalysed by phosphoserine aminotransferase: NCS54_01170800.
3-Phosphonooxypyruvate <=> 3-Phospho-D-glycerate. 3-Phospho-D-glycerate + NAD+ <=> 3-Phosphonooxypyruvate + NADH + H+ (R01513, EC 1.1.1.95). Catalysed by D-3-phosphoglycerate dehydrogenase / 2-oxoglutarate reductase: NCS54_00293100, NCS54_01120800.
O-Phospho-L-serine => L-Cysteine. O-Phospho-L-serine + Hydrogen sulfide <=> L-Cysteine + Orthophosphate (R07274, EC 2.5.1.47). Catalysed by cysteine synthase: NCS54_00138100, NCS54_00584100.
1-Aminocyclopropane-1-carboxylate => 2-Oxobutanoate. 1-Aminocyclopropane-1-carboxylate + H2O <=> 2-Oxobutanoate + Ammonia (R00997, EC 3.5.99.7). Catalysed by 1-aminocyclopropane-1-carboxylate deaminase: NCS54_00223500, NCS54_00817600.
L-Methionine S-oxide => L-Methionine. L-Methionine + Thioredoxin disulfide + H2O <=> L-Methionine S-oxide + Thioredoxin (R02025, EC 1.8.4.14). Catalysed by L-methionine (R)-S-oxide reductase: NCS54_00697600.
(2R)-3-Sulfolactate <=> 3-Sulfopyruvate. (2R)-3-Sulfolactate + NAD+ <=> 3-Sulfopyruvate + NADH + H+ (R07136, EC 1.1.1.37). Catalysed by malate dehydrogenase: NCS54_00811400, NCS54_00846100, NCS54_00884300.

Other genes on the map:
NCS54_00056900: Hypothetical protein [K00838; EC 2.6.1.57, 2.6.1.39, 2.6.1.27, 2.6.1.5]
NCS54_00456400: Aminotran-1-2 domain-containing protein [K00838; EC 2.6.1.57, 2.6.1.39, 2.6.1.27, 2.6.1.5]
NCS54_00907800: uncharacterized protein [K00838; EC 2.6.1.57, 2.6.1.39, 2.6.1.27, 2.6.1.5]
NCS54_01236800: Aminotran-1-2 domain-containing protein [K00838; EC 2.6.1.57, 2.6.1.39, 2.6.1.27, 2.6.1.5]

Modules complete in this genome:
Methionine degradation (M00035)
Methionine salvage pathway (M00034)
Cysteine biosynthesis, homocysteine + serine => cysteine (M00338)
